Formaldehyde degradation in Billgrantia endophytica

Class: One-carbon metabolism. Proteins placed by automatic annotation (unreviewed entries).

Sub-pathway: formate from formaldehyde (glutathione route)
Step 1 of 3: S-(hydroxymethyl)glutathione synthase (EC 4.4.1.22). Genes: gfa (C1H69_21870, A0A2N7TV29)
  S-(hydroxymethyl)glutathione = glutathione + formaldehyde [RHEA:22488]
